Organism: Ulvibacter litoralis. Proteins placed by automatic annotation (unreviewed entries).

Member: N-acetylmuramic acid 6-phosphate etherase (EC 4.2.1.126). Genes: murQ (SAMN05421855_1022, A0A1G7EJ71)
  N-acetyl-D-muramate 6-phosphate + H2O = N-acetyl-D-glucosamine 6-phosphate + (R)-lactate [RHEA:26410]

Pathway: N-acetylmuramate degradation (amino-sugar metabolism) in Ulvibacter litoralis.
